A KEGG organism pathway
Organism: Buchnera aphidicola F009 (Myzus persicae) (Prokaryotes > Bacteria > Enterobacteria > Buchnera)
Projected from a reference pathway through KEGG orthologs, so not all of it need apply to this organism.

Reactions
Selenate => Adenylyl selenate. ATP + Selenate <=> Diphosphate + Adenylyl selenate (R04929, EC 2.7.7.4). Catalysed by sulfate adenylyltransferase subunit 1: cysn (BUMPF009_CDS00176); sulfate adenylyltransferase subunit 2: cysd (BUMPF009_CDS00175).
Selenohomocysteine => L-Selenomethionine. Selenohomocysteine + 5-Methyltetrahydropteroyltri-L-glutamate <=> L-Selenomethionine + Tetrahydropteroyltri-L-glutamate (R09365, EC 2.1.1.14). Catalysed by 5-methyltetrahydropteroyltriglutamate--homocysteine methyltransferase: mete (BUMPF009_CDS00556).
L-Selenomethionine => Selenomethionyl-tRNA(Met). ATP + L-Selenomethionine + tRNA(Met) <=> AMP + Diphosphate + Selenomethionyl-tRNA(Met) (R04773, EC 6.1.1.10). Catalysed by methionyl-tRNA synthetase: metg (BUMPF009_CDS00486).
Selenite => Hydrogen selenide. Hydrogen selenide + 3 NADP+ + 3 H2O <=> Selenite + 3 NADPH + 5 H+ (R03596, EC 1.8.1.9). Catalysed by thioredoxin reductase (NADPH): trxb (BUMPF009_CDS00281).
Methylselenic acid => Methaneselenol. 2 NADPH + 2 H+ + Methylselenic acid <=> 2 NADP+ + 2 H2O + Methaneselenol (R09372, EC 1.8.1.9). Catalysed by thioredoxin reductase (NADPH): trxb.

Name of this pathway: Selenocompound metabolism - Buchnera aphidicola F009 (Myzus persicae)
KEGG pathway bapf00450
Class: Metabolism > Metabolism of other amino acids
